phaeogem Pylaiella littoralis: sucrose biosynthesis II
Organism: Pylaiella littoralis
5 reactions and 26 genes.

- UTP + α-D-glucopyranose 1-phosphate + H+ <=> UDP-α-D-glucose + diphosphate in the cytosol. UTP:alpha-D-glucose-1-phosphate uridylyltransferase, encoded by (P_littoralis_Contig33_163_1) or (P_littoralis_Contig9_152_3) or (P_littoralis_Contig230_73_1) or (P_littoralis_Contig161_61_1) or (P_littoralis_Contig351_3_2) or (P_littoralis_Contig23_128_1) or (P_littoralis_Contig67_52_9).
- D-glucopyranose + ATP => D-glucopyranose 6-phosphate + ADP + H+ in the cytosol. hexokinase, encoded by (P_littoralis_Contig4_109_3) or (P_littoralis_Contig30_113_1) or (P_littoralis_Contig254_8_2) or (P_littoralis_Contig130_65_1) or (P_littoralis_Contig57_54_1).
- α-D-glucopyranose 1-phosphate <=> D-glucopyranose 6-phosphate in the cytosol. alpha-D-Glucose 1-phosphate 1,6-phosphomutase, encoded by (P_littoralis_Contig161_61_1) or (P_littoralis_Contig10_144_2) or (P_littoralis_Contig31_4_1) or (P_littoralis_Contig605_1_3) or (P_littoralis_Contig449_27_1) or (P_littoralis_Contig15_25_1) or (P_littoralis_Contig186_115_1) or (P_littoralis_Contig688_17_1) or (P_littoralis_Contig994_13_1 and P_littoralis_Contig154_103_1 and P_littoralis_Contig15_25_1) or (P_littoralis_Contig994_13_1).
- α-D-glucose 6-phosphate <=> β-D-fructofuranose 6-phosphate in the cytosol. beta-D-Glucose 6-phosphate ketol-isomerase, encoded by (P_littoralis_Contig512_3_1) or (P_littoralis_Contig174_29_6) or (P_littoralis_Contig515_18_7) or (P_littoralis_Contig154_92_1).
- a plant soluble heteroglycan + D-glucopyranose <=> a plant soluble heteroglycan + maltose in the cytosol. RXN-14354, encoded by P_littoralis_Contig14_133_42.

Genes: P_littoralis_Contig33_163_1, P_littoralis_Contig9_152_3, P_littoralis_Contig230_73_1, P_littoralis_Contig161_61_1, P_littoralis_Contig351_3_2, P_littoralis_Contig23_128_1, P_littoralis_Contig67_52_9, P_littoralis_Contig4_109_3, P_littoralis_Contig30_113_1, P_littoralis_Contig254_8_2, P_littoralis_Contig130_65_1, P_littoralis_Contig57_54_1, P_littoralis_Contig512_3_1, P_littoralis_Contig174_29_6, P_littoralis_Contig515_18_7, P_littoralis_Contig154_92_1, P_littoralis_Contig10_144_2, P_littoralis_Contig31_4_1, P_littoralis_Contig605_1_3, P_littoralis_Contig449_27_1, P_littoralis_Contig15_25_1, P_littoralis_Contig186_115_1, P_littoralis_Contig688_17_1, P_littoralis_Contig994_13_1, P_littoralis_Contig154_103_1, P_littoralis_Contig14_133_42